superoxide radicals degradation

Organism: Zea mays CML52
Source: MaizeGDB_E2P2_CML52 E2P2 pathway table (computationally predicted pathway/genome database)

Identifier: DETOX1-PWY
Synonyms: removal of superoxide radicals
Pathway class: Reactive Oxygen Species Degradation
Part of: reactive oxygen species degradation
Evidence in the reference record: experimental

Summary (from the reference record of this pathway):
General background: All organisms living in an aerobic environment are exposed to reactive oxygen species (ROS) that are formed through metabolic processes and various environmental stresses such as drought, air pollutants, UV light and high light intensities, chilling temperatures and external chemicals [PMID 11997379]. ROS such as superoxide- and hydroxyl radicals as well as hydrogen peroxide can cause significant damage to cell organelles accommodating vital metabolic processes such as photosynthesis and respiration. Plants have developed a defense system to face oxidative stress and scavenge oxidative radicals in form of enzymes that can detoxify ROS, such as superoxide dismutase (SOD) and catalase (CAT) (this pathway). Active oxygen species are produced during the beta-oxidation of fatty acids or as a result of photorespiration [PMID 8819328]. Arabidopsis thaliana, a member of the mustard family (oilseed plants) stores energy reserves preliminary as lipids that undergo β-oxidation during germination. As a result of that metabolic process H2O2 is produced which is detoxified by catalase. Superoxide radicals are by-products of any electron chain operating in plant cells which are disposed by superoxide dismutase. As a result ROS can be found in any compartment of the cell and plants have developed small gene families encoding for SOD and CAT that are operating in the various cell compartments [PMID 9765550] [PMID 9214587]. About the pathway: SOD's represent the first line of defense against ROS converting superoxide radicals to hydrogen peroxide and water. SOD's are differentiated with regard to their metal cofactor. There are iron-dependent, manganese-dependent and copper/zinc-dependent SOD's found in plants which differ not only by their metal cofactor but also by their subcellular location. FeSOD's are located in chloroplasts and are regarded as the most ancient SOD group. MnSOD's are found in the mitochondrion and the peroxisome and are structurally very similar to FeSOD's. The last group, the Cu-ZnSOD's operates in chloroplasts, the cytosol and even extracellular space. They are structurally very different from the other two SOD groups because of the different electrical properties of copper in comparison to iron or manganese that caused a major structural change of the protein [PMID 11997379]. To date seven SOD's have been identified Arabidopsis, three of them iron-dependent, three having copper as metal cofactor and one manganese-dependent SOD [PMID 1731963] [PMID 2263641] [PMID 9765550]. It has been demonstrated that a copper-chaperone (AtCCS, At1g12520) is crucial for the activation of all three Cu/Zn-dependent SOD's in Arabdiopsis. The SOD holoenzyme usually constitutes either a homodimer or a homotetramer. However, the exact composition of the SOD's in Arabidopsis is currently not known and remains to be verified (here displayed as polypeptides). Catalase is second in the defense line against active oxygen converting hydrogen peroxide into water and oxygen. Three genes encoding subunits of catalase and at least 6 catalase isoenzymes have been identified in Arabidopsis so far [PMID 12232134] [PMID 9214587] [PMID 8819328] [PMID 8668130]. Besides their implication in detoxifying ROS, catalase is thought to play a role in the signal transduction pathway in plants leading to the development of SAR (systemic aquired resistance) [PMID 7953568]. The functional protein of catalase is a tetramer but the question whether it exists as homo- or heterotetramer of the corresponding subunits remains to be investigated.

Steps:
1. 2 superoxide + 2 H+ => hydrogen peroxide + dioxygen (EC 1.15.1.1; SUPEROX-DISMUT-RXN; location: periplasm (sensu Gram-negative Bacteria), cytosol)
   enzyme: superoxide dismutase, encoded by Zm00019ab009480, Zm00019ab017010, Zm00019ab038300, Zm00019ab260130, Zm00019ab273290, Zm00019ab317790, Zm00019ab334470, Zm00019ab364830, Zm00019ab366290, Zm00019ab381130, Zm00019ab398410
2. 2 hydrogen peroxide => 2 H2O + dioxygen (EC 1.11.1.6, 1.11.1.21; CATAL-RXN; location: periplasm (sensu Gram-negative Bacteria), cytosol)
   no enzyme is linked to this step in the database

Genes (11): Zm00019ab009480, Zm00019ab017010, Zm00019ab038300, Zm00019ab260130, Zm00019ab273290, Zm00019ab317790, Zm00019ab334470, Zm00019ab364830, Zm00019ab366290, Zm00019ab381130, Zm00019ab398410
